Cell cycle organisation > mitosis and meiosis > meiotic recombination > meiotic double strand break processing > MRE11-RAD50-NBS1 (MRN) complex > component NBS1
Vaccinium macrocarpon, MapMan bin assignment (PLAZA 5.0)

Identifier: 13.3.5.3.1.3
Parent bin: Cell cycle organisation > mitosis and meiosis > meiotic recombination > meiotic double strand break processing > MRE11-RAD50-NBS1 (MRN) complex

Genes assigned to this bin (1):
- vmacro20436
